GNA13
Organism: Homo sapiens
Evidence: text mining, prediction, high-throughput screens or automatic expansion of pathway diagrams; not curated as such by hand
Identifier: Q14344
Protein name: Guanine nucleotide-binding protein subunit alpha-13

Text-mined or predicted regulation:
PRKG1 (cGMP-dependent protein kinase 1) acts on GNA13 [NetworKIN; PMID 17570479]
Transcription factors without a cited paper, each regulates transcription of GNA13: ARID2, TFAP2A [ReMap, DoRothEA confidence D]; CEBPA, CTCF, E2F4, ESR1, FOS, FOXA1, GATA2, GATA3, HNF4A, STAT1, TAL1, TFAP2C, TP53 [PAZAR, DoRothEA confidence D]; HBP1, ZBTB11 [ARACNe-GTEx, ReMap, DoRothEA confidence C]; MITF [HOCOMOCO, PAZAR, DoRothEA confidence C]; PAX5 [ENCODE-proximal]; USF2 [HOCOMOCO, JASPAR, ReMap, DoRothEA confidence C]
Phosphorylation at Thr203 by PRKG1 [KEA; PMID 17570479]